Lipoprotein biosynthesis (signal peptide cleavage) in Hansschlegelia quercus

Class: Protein modification. Proteins placed by automatic annotation (unreviewed entries).

Other members. Genes: lspA (EYR15_02300, A0A4Q9GKU6)
